EPHB2
Organism: Sus scrofa

Receptors in cell-cell communication lists:
- EFNA1 (Ephrin-A1): listed by ConnectomeDB2025; inferred from the human pair; PMID 22568954
- EFNA2: listed by ConnectomeDB2025; inferred from the human pair; PMID 22568954
- EFNA3: listed by ConnectomeDB2025; inferred from the human pair; PMID 22568954
- EFNA4: listed by ConnectomeDB2025; inferred from the human pair; PMID 22568954
- EFNA5: listed by ConnectomeDB2025; inferred from the human pair; PMID 22568954
- EFNB1: listed by ConnectomeDB2025; inferred from the human pair; PMID 22568954
- EFNB2: listed by ConnectomeDB2025; inferred from the human pair; PMID 22568954
- EFNB3: listed by ConnectomeDB2025; inferred from the human pair; PMID 20410461, 22568954
- EPHB2: listed by ConnectomeDB2025; inferred from the human pair; PMID 28747399